Pathway: Galactose metabolism - Actinomadura parvosata subsp. kistnae
KEGG pathway noa00052
Organism: Actinomadura parvosata subsp. kistnae (Prokaryotes > Bacteria > Actinomycetota > Nonomuraea)
Genes are placed on KEGG's reference pathway by orthology. The organism may not use every step.
Only part of this genome's gene assignments is listed here.
Class: Metabolism > Carbohydrate metabolism

Galactose degradation, Leloir pathway, galactose => alpha-D-glucose-1P (module M00632, complete in this genome):
1. D-Galactose <=> alpha-D-Galactose (R10619, EC 5.1.3.3). Catalysed by aldose 1-epimerase: BKM31_33880.
2. alpha-D-Galactose => alpha-D-Galactose 1-phosphate. ATP + alpha-D-Galactose <=> ADP + alpha-D-Galactose 1-phosphate (R01092, EC 2.7.1.6). Catalysed by galactokinase: BKM31_32385.
3. alpha-D-Galactose 1-phosphate + UDP-glucose <=> UDP-alpha-D-galactose + D-Glucose 1-phosphate. UDP-glucose + alpha-D-Galactose 1-phosphate <=> D-Glucose 1-phosphate + UDP-alpha-D-galactose (R00955, EC 2.7.7.12). Catalysed by UDPglucose--hexose-1-phosphate uridylyltransferase: BKM31_57135.
4. UDP-alpha-D-galactose <=> UDP-glucose. UDP-glucose <=> UDP-alpha-D-galactose (R00291, EC 5.1.3.2). Catalysed by UDP-glucose 4-epimerase: BKM31_06210, BKM31_39750, BKM31_39885, BKM31_42690, BKM31_43185, BKM31_47475, BKM31_52460.

Further reactions:
* D-Galactonate => 2-Dehydro-3-deoxy-D-galactonate. D-Galactonate <=> 2-Dehydro-3-deoxy-D-galactonate + H2O (R03033, EC 4.2.1.6). Catalysed by galactonate dehydratase: BKM31_03625.
* D-Tagatose 6-phosphate <=> D-Tagatose 1,6-bisphosphate. D-Tagatose 6-phosphate + ATP <=> D-Tagatose 1,6-bisphosphate + ADP (R03236, EC 2.7.1.11). Catalysed by ATP-dependent phosphofructokinase / diphosphate-dependent phosphofructokinase: BKM31_28695.
* D-Galactose <=> D-Tagatose (R13545, EC 5.3.1.4). Catalysed by L-arabinose isomerase: BKM31_07640, BKM31_57615.
* Lactose => alpha-D-Glucose + D-Galactose. Lactose + H2O <=> alpha-D-Glucose + D-Galactose (R01678, EC 3.2.1.23). Catalysed by beta-galactosidase: BKM31_24750.
* alpha-D-Glucose <=> alpha-D-Glucose 6-phosphate. ATP + alpha-D-Glucose <=> ADP + alpha-D-Glucose 6-phosphate (R01786, EC 2.7.1.2). Catalysed by glucokinase: BKM31_05990, BKM31_25980; glucokinase: BKM31_02425, BKM31_02680, BKM31_28810, BKM31_39825, BKM31_51145, BKM31_58430.
* Galactan => D-Galactose. Galactan + H2O <=> D-Galactose + Galactan (R01105, EC 3.2.1.23). Catalysed by beta-galactosidase: BKM31_24750; beta-galactosidase: BKM31_04480, BKM31_05115, BKM31_05940, BKM31_05980, BKM31_09080, BKM31_11895, BKM31_55750.
* alpha-D-Galactosyl-(1->3)-1D-myo-inositol <=> D-Galactose + myo-Inositol. alpha-D-Galactosyl-(1->3)-1D-myo-inositol + H2O <=> myo-Inositol + D-Galactose (R01194, EC 3.2.1.22). Catalysed by alpha-galactosidase: BKM31_16320, BKM31_16330; alpha-galactosidase: BKM31_03925, BKM31_03950, BKM31_06585, BKM31_10550, BKM31_19575, BKM31_20245, BKM31_29995, BKM31_30595, BKM31_49250, BKM31_56075.
* Raffinose => Sucrose. Raffinose + H2O <=> D-Galactose + Sucrose (R01103, EC 3.2.1.22). Catalysed by alpha-galactosidase: BKM31_16320, BKM31_16330; alpha-galactosidase: BKM31_03925, BKM31_03950, BKM31_06585, BKM31_10550, BKM31_19575, BKM31_20245, BKM31_29995, BKM31_30595, BKM31_49250, BKM31_56075.
* Sucrose => D-Glucose + D-Fructose. Sucrose + H2O <=> D-Fructose + D-Glucose (R00801, EC 3.2.1.20). Catalysed by alpha-glucosidase: BKM31_21895, BKM31_26075, BKM31_26155, BKM31_26175, BKM31_56880.
* Melibiose => D-Galactose + D-Glucose. Melibiose + H2O <=> D-Galactose + D-Glucose (R01101, EC 3.2.1.22). Catalysed by alpha-galactosidase: BKM31_16320, BKM31_16330; alpha-galactosidase: BKM31_03925, BKM31_03950, BKM31_06585, BKM31_10550, BKM31_19575, BKM31_20245, BKM31_29995, BKM31_30595, BKM31_49250, BKM31_56075.
* Stachyose => D-Galactose + Raffinose. Stachyose + H2O <=> Raffinose + D-Galactose (R03634, EC 3.2.1.22). Catalysed by alpha-galactosidase: BKM31_16320, BKM31_16330; alpha-galactosidase: BKM31_03925, BKM31_03950, BKM31_06585, BKM31_10550, BKM31_19575, BKM31_20245, BKM31_29995, BKM31_30595, BKM31_49250, BKM31_56075.
* D-Gal alpha 1->6D-Gal alpha 1->6D-Glucose => Melibiose + D-Galactose. D-Gal alpha 1->6D-Gal alpha 1->6D-Glucose + H2O <=> D-Galactose + Melibiose (R05549, EC 3.2.1.22). Catalysed by alpha-galactosidase: BKM31_16320, BKM31_16330; alpha-galactosidase: BKM31_03925, BKM31_03950, BKM31_06585, BKM31_10550, BKM31_19575, BKM31_20245, BKM31_29995, BKM31_30595, BKM31_49250, BKM31_56075.
* D-Glucose 1-phosphate <=> UDP-glucose. UTP + D-Glucose 1-phosphate <=> Diphosphate + UDP-glucose (R00289, EC 2.7.7.9). Catalysed by UTP--glucose-1-phosphate uridylyltransferase: BKM31_02020, BKM31_50400.
* D-Glucose 1-phosphate <=> alpha-D-Glucose 6-phosphate (R00959, EC 5.4.2.2). Catalysed by phosphoglucomutase: BKM31_04570.
* 3-beta-D-Galactosyl-sn-glycerol <=> Glycerol + D-Galactose. 3-beta-D-Galactosyl-sn-glycerol + H2O <=> D-Galactose + Glycerol (R01104, EC 3.2.1.22). Catalysed by alpha-galactosidase: BKM31_16320, BKM31_16330; alpha-galactosidase: BKM31_03925, BKM31_03950, BKM31_06585, BKM31_10550, BKM31_19575, BKM31_20245, BKM31_29995, BKM31_30595, BKM31_49250, BKM31_56075.
* Epimelibiose <=> D-Mannose + D-Galactose. Epimelibiose + H2O <=> D-Mannose + D-Galactose (R01329, EC 3.2.1.22). Catalysed by alpha-galactosidase: BKM31_16320, BKM31_16330; alpha-galactosidase: BKM31_03925, BKM31_03950, BKM31_06585, BKM31_10550, BKM31_19575, BKM31_20245, BKM31_29995, BKM31_30595, BKM31_49250, BKM31_56075.
* Melibiitol <=> D-Sorbitol + D-Galactose. Melibiitol + H2O <=> D-Sorbitol + D-Galactose (R02926, EC 3.2.1.22). Catalysed by alpha-galactosidase: BKM31_16320, BKM31_16330; alpha-galactosidase: BKM31_03925, BKM31_03950, BKM31_06585, BKM31_10550, BKM31_19575, BKM31_20245, BKM31_29995, BKM31_30595, BKM31_49250, BKM31_56075.

Modules complete in this genome:
* Galactose degradation, Leloir pathway, galactose => alpha-D-glucose-1P (M00632)
* UDP-Gal biosynthesis, Gal => UDP-Gal (M00554)
